Proline biosynthesis in Candidatus Brocadia pituitae

Genome GCA_017347445.1 (Planctomycetota); 3 of 4 orthologous groups present.

- ProB, Glutamate 5-kinase (COG0263; EC 2.7.2.11): BPIT_32640 (BBO18972.1, 381 aa)
  L-glutamate + ATP = L-glutamyl 5-phosphate + ADP
- ProA, Gamma-glutamyl phosphate reductase (COG0014; EC 1.2.1.41): BPIT_09760 (BBO16684.1, 418 aa)
  L-glutamate 5-semialdehyde + phosphate + NADP(+) = L-glutamyl 5-phosphate + NADPH + H(+)
- ProC, Pyrroline-5-carboxylate reductase (COG0345; EC 1.5.1.2): BPIT_18810 (BBO17589.1, 274 aa)
  (1) L-proline + NAD(+) = (S)-1-pyrroline-5-carboxylate + NADH + 2 H(+). (2) L-proline + NADP(+) = (S)-1-pyrroline-5-carboxylate + NADPH + 2 H(+)
Not found in this genome: OCDMu (COG2423)
